Pentose phosphate pathway in Acetomicrobium mobile DSM 13181

Genome GCF_000266925.1 (Synergistota); 5 of 8 orthologous groups present.

- Pgl, 6-phosphogluconolactonase (COG0363; EC 3.1.1.31): ANAMO_RS05585 (WP_014806978.1, 249 aa)
- Rpe, Ribulose-5-phosphate 3-epimerase (COG0036; EC 5.1.3.1): ANAMO_RS08790 (WP_014807593.1, 230 aa)
- RpiB, Ribose 5-phosphate isomerase B (COG0698; EC 5.3.1.6): ANAMO_RS03755 (WP_014806634.1, 365 aa)
- TktA, Transketolase (COG0021; EC 2.2.1.1): ANAMO_RS02025 (WP_014806302.1, 651 aa)
- TalB, Transaldolase (COG0176; EC 2.2.1.2): ANAMO_RS07495 (WP_014807349.1, 219 aa)
Not found in this genome: Zwf (COG0364), Gnd (COG0362), RpiA (COG0120)
